Coenzyme A biosynthesis in Agrilutibacter terrestris

Class: Cofactor biosynthesis. Proteins placed by automatic annotation (unreviewed entries).

Sub-pathway: CoA from (R)-pantothenate
Step 1 of 5: pantothenate kinase (EC 2.7.1.33). Genes: coaX (H8B22_04515, A0A7H0FZM2)
  (R)-pantothenate + ATP = (R)-4'-phosphopantothenate + ADP + H(+) [RHEA:16373]
Step 4 of 5: pantetheine-phosphate adenylyltransferase (EC 2.7.7.3). Genes: coaD (H8B22_11680, A0A7H0FVS8)
  (R)-4'-phosphopantetheine + ATP + H(+) = 3'-dephospho-CoA + diphosphate [RHEA:19801]
Step 5 of 5: dephospho-CoA kinase (EC 2.7.1.24). Genes: coaE (H8B22_03705, A0A7H0FZ73)
  3'-dephospho-CoA + ATP = ADP + CoA + H(+) [RHEA:18245]
